Protein homeostasis > ubiquitin-proteasome system > ubiquitin-fold protein conjugation > SUMO conjugation (sumoylation) > SUMO activating E1 heterodimer
Ceratophyllum demersum, MapMan bin assignment (PLAZA 5.0)

Identifier: 19.2.2.2.2
Parent bin: Protein homeostasis > ubiquitin-proteasome system > ubiquitin-fold protein conjugation > SUMO conjugation (sumoylation)
Child terms with annotated genes: Protein homeostasis > ubiquitin-proteasome system > ubiquitin-fold protein conjugation > SUMO conjugation (sumoylation) > SUMO activating E1 heterodimer > small component SAE1 (1); Protein homeostasis > ubiquitin-proteasome system > ubiquitin-fold protein conjugation > SUMO conjugation (sumoylation) > SUMO activating E1 heterodimer > large component SAE2 (1)

Protein homeostasis > ubiquitin-proteasome system > ubiquitin-fold protein conjugation > SUMO conjugation (sumoylation) > SUMO activating E1 heterodimer > small component SAE1 (1):
CDE06G0772

Protein homeostasis > ubiquitin-proteasome system > ubiquitin-fold protein conjugation > SUMO conjugation (sumoylation) > SUMO activating E1 heterodimer > large component SAE2 (1):
CDE05G2827
